A KEGG organism pathway
Organism: Aethina tumida (small hive beetle) (Eukaryotes > Animals > Insects > Coleoptera)
Derived from the reference map by orthology, which does not show that the pathway is active here.

Interactions and regulation (reference wiring, genes placed by orthology):
* EcR induces expression of 109600498 [DRONC], Eip74EF, br and Eip93F.
* Eip93F induces expression of 109599977 [APAF1], 109600498 [DRONC] and 109595512 [CASP7]/109603613 [CASP7]/126264727 [CASP7].
* br induces expression of 109600498 [DRONC] and 109595512 [CASP7]/109603613 [CASP7]/126264727 [CASP7].
* Eip74EF induces expression of 109595512 [CASP7]/109603613 [CASP7]/126264727 [CASP7].
* 109602084 [BUFFY] inhibits Drp1.
* 109602084 [BUFFY] indirectly inhibits 109599977 [APAF1].
* 109599977 [APAF1] activates 109600498 [DRONC].
* 109600498 [DRONC] activates 109595512 [CASP7]/109603613 [CASP7]/126264727 [CASP7].
* 109595512 [CASP7]/109603613 [CASP7]/126264727 [CASP7] inhibits 109601722 [EGD1], 109597858 [LMNB], eIF5 and Parp1.
* 109598530 [CASP8] activates 109595512 [CASP7]/109603613 [CASP7]/126264727 [CASP7].
* Egfr activates Ras85D.
* Ras85D activates 109597407 [BRAF]/109597414 [BRAF].
* 109597407 [BRAF]/109597414 [BRAF] activates rl.
* wgn activates Traf6.
* Traf6 activates the complex of Tab2 + 109608402 [MAP3K7].
* 109608402 [MAP3K7] activates 109609105 [MAP2K7] by phosphorylation.
* 109609105 [MAP2K7] activates bsk by phosphorylation.
* bsk activates Jra and kay by phosphorylation.
* kay induces expression of 109605183 [DUSP10].
* 109605183 [DUSP10] inhibits bsk.
* Jra induces expression of 109605183 [DUSP10].

Genes:
* 109601722: nascent polypeptide-associated complex subunit beta [K01527]
* 109599977: apoptotic protease-activating factor [K02084]
* br (109608859): broad-complex core protein [K02174]
* Traf6 (109597958): TNF receptor-associated factor 6 [K03175; EC 2.3.2.27]
* eIF5 (109597785): translation initiation factor 5 [K03262]
* 109600378: peroxiredoxin-2 [K03386; EC 1.11.1.24]
* Egfr (109595878): epidermal growth factor receptor isoform X2 [K04361; EC 2.7.10.1]
* 109597407: raf homolog serine/threonine-protein kinase Raf [K04365; EC 2.7.11.1]
* 109597414: raf homolog serine/threonine-protein kinase Raf-like [K04365; EC 2.7.11.1]
* rl (109603469): mitogen-activated protein kinase 1 [K04371; EC 2.7.11.24]
* 109595512: caspase-1 [K04397; EC 3.4.22.60]
* 109603613: caspase-1-like [K04397; EC 3.4.22.60]
* 126264727: caspase-1-like isoform X1 [K04397; EC 3.4.22.60]
* 109598530: caspase-8 [K04398; EC 3.4.22.61]
* Tab2 (109596958): TGF-beta-activated kinase 1 and MAP3K7-binding protein 2 isoform X3 [K04404]
* 109608402: mitogen-activated protein kinase kinase kinase 7-like [K04427; EC 2.7.11.25]
* 109609105: dual specificity mitogen-activated protein kinase kinase hemipterous-like [K04431; EC 2.7.12.2]
* bsk (109597490): stress-activated protein kinase JNK isoform X1 [K04440; EC 2.7.11.24]
* Jra (109593897): transcription factor JunD [K04448]
* AIF (109595016): apoptosis-inducing factor 1 [K04727; EC 1.-.-.-]
* tefu (109609308): serine-protein kinase ATM [K04728; EC 2.7.11.1]
* 109605256: translocator protein [K05770]
* Marf (109604288): mitofusin 2 [K06030; EC 3.6.5.-]
* 109600389: serine/threonine-protein kinase ATR isoform X1 [K06640; EC 2.7.11.1]
* 109597858: lamin B [K07611]
* Ras85D (109602915): ras-like protein 1 [K07827]
* Miro (109595944): mitochondrial Rho GTPase 1 [K07870; EC 3.6.5.-]
* 109603615: serine protease HTRA2, mitochondrial [K08669; EC 3.4.21.108]
* 109605817: serine protease HTRA2, mitochondrial [K08669; EC 3.4.21.108]
* 109595343: cytochrome c, testis-specific [K08738]
* wts (109599635): serine/threonine-protein kinase Warts [K08791; EC 2.7.11.1]
* kay (109600708): transcription factor kayak isoform X1 [K09031]
* Eip74EF (109604748): E74-like factor 1/2/4 [K09428]
* Traf4 (109595509): TNF receptor-associated factor 4 [K09848]
* Bruce (109598969): baculoviral IAP repeat-containing protein 6 isoform X2 [K10586; EC 2.3.2.23]
* EcR (109601268): ecdysone receptor [K14034]
* wgn (109602307): tumor necrosis factor receptor superfamily member wengen isoform X1 [K16679]
* sav (109609327): scaffold protein salvador [K16686]
* Drp1 (109596375): dynamin-1-like protein isoform X1 [K17065; EC 3.6.5.5]
* 109600498: caspase Dronc [K20009; EC 3.4.22.-]
* Eip93F (109600475): ecdysone-induced protein 93F, isoform B [K20015]
* 109602084: Bcl-2 family protein [K20017]
* 109605183: dual specificity protein phosphatase 10 [K20216; EC 3.1.3.16, 3.1.3.48]
* Parp1 (109595523): poly [ADP-ribose] polymerase [K24070; EC 2.4.2.30]

This pathway is Apoptosis - fly - Aethina tumida (small hive beetle).
KEGG pathway atd04214
Class: Cellular Processes > Cell growth and death
